Phospholipid metabolism in Drosophila mauritiana

Class: Lipid metabolism. Proteins placed by automatic annotation (unreviewed entries).

Other members. Genes: LOC117143930 (A0A6P8K7D5), LOC117148700 (A0A6P8L8V9)
